Glycine biosynthesis in Pseudomonas simiae

Class: Amino-acid biosynthesis. Proteins placed by automatic annotation (unreviewed entries).

Sub-pathway: glycine from L-serine
Step 1 of 1: glycine hydroxymethyltransferase (EC 2.1.2.1). Genes: glyA (PS417_24280, A0A1N7U420), glyA (PS417_26195, A0A1N7UDE8)
  (6R)-5,10-methylene-5,6,7,8-tetrahydrofolate + glycine + H2O = (6S)-5,6,7,8-tetrahydrofolate + L-serine [RHEA:15481]
